# RNA biosynthesis > RNA polymerase II-dependent transcription > RNA polymerase-II assembly and nuclear import > nuclear import factor (GPN3)

Organism: Oryza sativa ssp. japonica
Source: MapMan bin assignment (PLAZA 5.0)

Genes assigned to this bin (2):
- LOC4332772 (GPN-loop GTPase 3)
- LOC4333905 (GPN-loop GTPase 3)

Identifier: 15.3.1.5
Parent bin: RNA biosynthesis > RNA polymerase II-dependent transcription > RNA polymerase-II assembly and nuclear import
